A KEGG organism pathway
Organism: Plasmodium vivax (Eukaryotes > Protists > Alveolates > Apicomplexans)
Projected from a reference pathway through KEGG orthologs, so not all of it need apply to this organism.

Reactions
Deamino-NAD+ => NAD+. ATP + Deamino-NAD+ + L-Glutamine + H2O <=> AMP + Diphosphate + NAD+ + L-Glutamate (R00257, EC 6.3.5.1). Catalysed by NAD+ synthase (glutamine-hydrolysing): PVX_099765.
Nicotinate D-ribonucleotide <=> Nicotinate. Nicotinate D-ribonucleotide + Diphosphate + ADP + Orthophosphate <=> Nicotinate + 5-Phospho-alpha-D-ribose 1-diphosphate + ATP + H2O + H+ (R01724, EC 6.3.4.21). Catalysed by nicotinate phosphoribosyltransferase: PVX_114555.
Nicotinate D-ribonucleotide => Nicotinate D-ribonucleoside. Nicotinate D-ribonucleotide + H2O <=> Nicotinate D-ribonucleoside + Orthophosphate (R03346, EC 3.1.3.-). Catalysed by IMP and pyridine-specific 5'-nucleotidase: PVX_084340.
NAD+ => NADP+. ATP + NAD+ <=> ADP + NADP+ (R00104, EC 2.7.1.23). Catalysed by NAD+ kinase: PVX_099100.
NAD+ <=> NADP+. NADPH + NAD+ <=> NADP+ + NADH (R00112, EC 1.6.1.1). Catalysed by NAD(P) transhydrogenase: PVX_117805.
Nicotinamide D-ribonucleotide => Nicotinamide-beta-riboside. Nicotinamide D-ribonucleotide + H2O <=> Nicotinamide-beta-riboside + Orthophosphate (R02323, EC 3.1.3.-). Catalysed by IMP and pyridine-specific 5'-nucleotidase: PVX_084340.

Compounds on the reference map, across all species
NAD+; NADP+; Pyruvate; Succinate; L-Aspartate; Glycerone phosphate; Fumarate; Nicotinamide; Propanoate; Succinate semialdehyde; Nicotinate; 4-Aminobutanoate; Nicotinamide D-ribonucleotide; Nicotine; Deamino-NAD+; 2,3-Dimethylmaleate; 6-Hydroxynicotinate; (S)-6-Hydroxynicotine; 2,5-Dihydroxypyridine; Nicotinate D-ribonucleotide; 6-Hydroxypseudooxynicotine; Maleic acid; Maleamate; Methylitaconate; 1-Methylnicotinamide; 2-Methyleneglutarate; (R)-6-Hydroxynicotine; 2,6-Dihydroxypyridine; Nicotinamide-beta-riboside; 2,3,6-Trihydroxypyridine; (2R,3S)-2,3-Dimethylmalate; Quinolinate; 6-Oxo-1,4,5,6-tetrahydronicotinate; Nicotinurate; Iminoaspartate; Nicotinate D-ribonucleoside; N1-Methyl-2-pyridone-5-carboxamide; N1-Methyl-4-pyridone-5-carboxamide; 1-Methylpyrrolinium; 2,6-Dihydroxynicotinate; 2,6-Dihydroxypseudooxynicotine; 4-Methylaminobutyrate; 2,6-Dihydroxy-N-methylmyosmine; Blue pigment; 2-Formylglutarate; (R)-Nicotine; (S)-2-(Hydroxymethyl)glutarate; N-Formylmaleamic acid; 4-Oxo-1-(3-pyridyl)-1-butanone; 3-Succinoylpyridine; 6-Hydroxy-3-succinoylpyridine; Pseudooxynicotine; 3,3'-Bipyridine-2,2',5,5',6,6'-hexol; 5-(N-Methyl-4,5-dihydro-1H-pyrrol-2-yl)pyridin-2-ol; N-Methylmyosmine

Name of this pathway: Nicotinate and nicotinamide metabolism - Plasmodium vivax
KEGG pathway pvx00760
Class: Metabolism > Metabolism of cofactors and vitamins

Related pathways
Citrate cycle (TCA cycle); Alanine, aspartate and glutamate metabolism; Tryptophan metabolism; Pyruvate metabolism
